Cell cycle organisation > cell cycle control > regulation > transcription factor (DEL)
Hordeum vulgare, MapMan bin assignment (PLAZA 5.0)

Identifier: 13.1.2.3
Parent bin: Cell cycle organisation > cell cycle control > regulation

Genes assigned to this bin (2):
- Horvu_MOREX_6H01G478000
- Horvu_MOREX_7H01G229000
